Lipoprotein biosynthesis (diacylglyceryl transfer) in Saccharothrix variisporea

Class: Protein modification. Proteins placed by automatic annotation (unreviewed entries).

Member: phosphatidylglycerol--prolipoprotein diacylglyceryl transferase (EC 2.5.1.145). Genes: lgt (DFJ66_6611, A0A495XFQ5)
  L-cysteinyl-[prolipoprotein] + a 1,2-diacyl-sn-glycero-3-phospho-(1'-sn-glycerol) = an S-1,2-diacyl-sn-glyceryl-L-cysteinyl-[prolipoprotein] + sn-glycerol 1-phosphate + H(+) [RHEA:56712]
